Organism: Arabidopsis thaliana
Source: MapMan bin assignment (MapMan store resource 532)

HAT histone acetyltransferase module (7):
SGF29b, HAG1, ADA2B, SGF29a, ADA2A, AT2G19390, AT4G29790

DUB histone deubiquitinating module (3):
UBP22 AT3G27100 AT5G58575

SPT recruitment module (11):
AT1G72390, AT2G14850, AT2G17930, AT2G24530, AT4G31440, AT4G33890, AT4G36080, AT5G67410, HAF01, HAF2, TAF13

Component CHR5 (1):
CHR5

MapMan bin: RNA biosynthesis > RNA polymerase II-dependent transcription > transcription co-activation > SAGA complex
Identifier: 15.3.4.3
Parent bin: RNA biosynthesis > RNA polymerase II-dependent transcription > transcription co-activation
Child terms with annotated genes: RNA biosynthesis > RNA polymerase II-dependent transcription > transcription co-activation > SAGA complex > HAT histone acetyltransferase module (7); RNA biosynthesis > RNA polymerase II-dependent transcription > transcription co-activation > SAGA complex > DUB histone deubiquitinating module (3); RNA biosynthesis > RNA polymerase II-dependent transcription > transcription co-activation > SAGA complex > SPT recruitment module (11); RNA biosynthesis > RNA polymerase II-dependent transcription > transcription co-activation > SAGA complex > component CHR5 (1)
